L-methionine biosynthesis via salvage pathway in Campylobacter geochelonis

Class: Amino-acid biosynthesis. Proteins placed by automatic annotation (unreviewed entries).

Other members. Genes: mtnN (ERS672216_00011, A0A128E9P3)
